Organism: Mus caroli. Proteins placed by automatic annotation (unreviewed entries).

Sub-pathway: protoheme from protoporphyrin-IX
Step 1 of 1: protoporphyrin ferrochelatase (EC 4.98.1.1). Genes: Fech (A0A6P5NYZ1)
  heme b + 2 H(+) = protoporphyrin IX + Fe(2+) [RHEA:22584]

Pathway: protoheme biosynthesis (porphyrin-containing compound metabolism) in Mus caroli.
